L-tryptophan degradation via kynurenine pathway in Pseudomonas laurylsulfatiphila

Class: Amino-acid degradation. Proteins placed by automatic annotation (unreviewed entries).

Sub-pathway: L-kynurenine from L-tryptophan
Step 1 of 2: tryptophan 2,3-dioxygenase (EC 1.13.11.11). Genes: kynA (CD175_24460, A0A2S6FEQ2)
  L-tryptophan + O2 = N-formyl-L-kynurenine [RHEA:24536]
Step 2 of 2: arylformamidase (EC 3.5.1.9). Genes: kynB (CD175_24455, A0A2S6FES1)
  N-formyl-L-kynurenine + H2O = L-kynurenine + formate + H(+) [RHEA:13009]
